AGORA2 Acaryochloris marina MBIC11017: Vitamin B6 metabolism
Organism: Acaryochloris marina MBIC11017
9 reactions and 8 genes.

1. Erythrose 4-phosphate dehydrogenase (E4PD), EC 1.2.1.72
   D-Erythrose 4-phosphate + H2O + NAD+ ⇌ 4-Phospho-D-erythronate + 2 H+ + NADH  (cytosol)
   Genes: Acaryochloris_marina_MBIC11017__.RAST.CDS.925

2. pyridoxine 5-phosphate synthase (PDX5PSYN), EC 2.6.99.2
   3-Amino-2-oxopropyl phosphate + 1-deoxy-D-xylulose 5-phosphate → 2 H2O + H+ + Pyridoxine 5-phosphate + phosphate  (cytosol)
   Genes: Acaryochloris_marina_MBIC11017__.RAST.CDS.2755

3. Pyridoxine 5-Phosphate Oxidase (PDX5PO), EC 1.4.3.5
   O2 + Pyridoxine 5-phosphate → Hydrogen peroxide + Pyridoxal 5-phosphate  (cytosol)
   Genes: Acaryochloris_marina_MBIC11017__.RAST.CDS.4604 or Acaryochloris_marina_MBIC11017__.RAST.CDS.2439

4. pyridoxine 5-phosphate oxidase (anaerboic (PDX5PO2), EC 1.4.3.5
   NAD+ + Pyridoxine 5-phosphate → H+ + NADH + Pyridoxal 5-phosphate  (cytosol)

5. Pyridoxine biosynthesis glutamine amidotransferase (PLPS), EC 2.4.2.-
   Glyceraldehyde 3-phosphate + L-glutamine + D-ribulose 5-phosphate(2-) → L-glutamate + 3 H2O + H+ + phosphate + Pyridoxal 5-phosphate  (cytosol)

6. O-Phospho-4-hydroxy-L-threonine:2-oxoglutarate aminotransferase (OHPBAT), EC 2.6.1.52
   L-glutamate + 2-Oxo-3-hydroxy-4-phosphobutanoate ⇌ 2-Oxoglutarate + O-Phospho-4-hydroxy-L-threonine  (cytosol)
   Genes: Acaryochloris_marina_MBIC11017__.RAST.CDS.2137

7. 4-Hydroxy-L-threonine synthase (4HTHRS), EC 4.2.3.1
   H2O + O-Phospho-4-hydroxy-L-threonine → 4-Hydroxy-L-threonine + phosphate  (cytosol)
   Genes: Acaryochloris_marina_MBIC11017__.RAST.CDS.1224 or Acaryochloris_marina_MBIC11017__.RAST.CDS.897

8. NAD-dependent threonine 4-phosphate dehydrogenase (PHTHRDH), EC 1.1.1.262
   NAD+ + O-Phospho-4-hydroxy-L-threonine ⇌ 2-Amino-3-oxo-4-phosphonooxybutyrate + H+ + NADH  (cytosol)
   Genes: Acaryochloris_marina_MBIC11017__.RAST.CDS.4563

9. Pyridoxamine 5-Phosphate Oxidase (PYAM5POr), EC 1.4.3.5
   H2O + O2 + Pyridoxamine 5-phosphate → Hydrogen peroxide + Ammonium + Pyridoxal 5-phosphate  (cytosol)
   Genes: Acaryochloris_marina_MBIC11017__.RAST.CDS.2439 or Acaryochloris_marina_MBIC11017__.RAST.CDS.4604

Genes: Acaryochloris_marina_MBIC11017__.RAST.CDS.1224, Acaryochloris_marina_MBIC11017__.RAST.CDS.897, Acaryochloris_marina_MBIC11017__.RAST.CDS.925, Acaryochloris_marina_MBIC11017__.RAST.CDS.2137, Acaryochloris_marina_MBIC11017__.RAST.CDS.4604, Acaryochloris_marina_MBIC11017__.RAST.CDS.2439, Acaryochloris_marina_MBIC11017__.RAST.CDS.2755, Acaryochloris_marina_MBIC11017__.RAST.CDS.4563